Organism: Aeromicrobium phoceense. Proteins placed by automatic annotation (unreviewed entries).

Member: trehalose-phosphatase (EC 3.1.3.12). Genes: otsB (H1W00_01285, A0A838XB96)
  alpha,alpha-trehalose 6-phosphate + H2O = alpha,alpha-trehalose + phosphate [RHEA:23420]

Pathway: trehalose biosynthesis (glycan biosynthesis) in Aeromicrobium phoceense.
